Organism: Actinokineospora alba. Proteins placed by automatic annotation (unreviewed entries).

Sub-pathway: dimethylallyl diphosphate from (2E)-4-hydroxy-3-methylbutenyl diphosphate
Step 1 of 1: 4-hydroxy-3-methylbut-2-enyl diphosphate reductase (EC 1.17.7.4). Genes: ispH (SAMN05192558_10895, A0A1H0RRR0)
  dimethylallyl diphosphate + 2 oxidized [2Fe-2S]-[ferredoxin] + H2O = (2E)-4-hydroxy-3-methylbut-2-enyl diphosphate + 2 reduced [2Fe-2S]-[ferredoxin] + 2 H(+) [RHEA:24825]
  isopentenyl diphosphate + 2 oxidized [2Fe-2S]-[ferredoxin] + H2O = (2E)-4-hydroxy-3-methylbut-2-enyl diphosphate + 2 reduced [2Fe-2S]-[ferredoxin] + 2 H(+) [RHEA:24488]

Sub-pathway: dimethylallyl diphosphate from isopentenyl diphosphate
Step 1 of 1: isopentenyl-diphosphate Delta-isomerase (EC 5.3.3.2). Genes: idi (SAMN05192558_104375, A0A1H0M1V9)
  isopentenyl diphosphate = dimethylallyl diphosphate [RHEA:23284]

Pathway: dimethylallyl diphosphate biosynthesis (isoprenoid biosynthesis) in Actinokineospora alba.
